Molybdopterin biosynthesis in Virgibacillus necropolis

Class: Cofactor biosynthesis. Proteins placed by automatic annotation (unreviewed entries).

Member: molybdopterin molybdotransferase (EC 2.10.1.1). Genes: CFK40_13385 (A0A221ME36)
  adenylyl-molybdopterin + molybdate = Mo-molybdopterin + AMP + H(+) [RHEA:35047]
Member: GTP 3',8-cyclase (EC 4.1.99.22). Genes: moaA (CFK40_05370, A0A221M9Y4)
  GTP + AH2 + S-adenosyl-L-methionine = (8S)-3',8-cyclo-7,8-dihydroguanosine 5'-triphosphate + 5'-deoxyadenosine + L-methionine + A + H(+) [RHEA:49576]
Member: cyclic pyranopterin monophosphate synthase (EC 4.6.1.17). Genes: moaC (CFK40_19645, A0A221MHG7)
  (8S)-3',8-cyclo-7,8-dihydroguanosine 5'-triphosphate = cyclic pyranopterin phosphate + diphosphate [RHEA:49580]
Other members. Genes: CFK40_08160 (A0A221MBD5), moaD (CFK40_16675, A0A221MFZ1)
